One subsystem of pAo (panAsp-GEM), a genome-scale metabolic model of Aspergillus oryzae: 15 reactions and 20 genes.

- alpha-D-glucose 6-phosphate + NADP(+) → 6-O-phosphono-D-glucono-1,5-lactone + NADPH in the cytoplasm. Glucose-6-phosphate 1-dehydrogenase (EC 1.1.1.49), encoded by cluster_2150.
- 6-O-phosphono-D-glucono-1,5-lactone + H2O → 6-phospho-D-gluconate in the cytoplasm. 6-phosphogluconolactonase (EC 3.1.1.31), encoded by cluster_3190.
- 6-phospho-D-gluconate + NADP(+) → CO2 + NADPH + D-ribulose 5-phosphate in the cytoplasm. Phosphogluconate dehydrogenase (decarboxylating) (EC 1.1.1.44), encoded by cluster_3317 or cluster_4189.
- D-ribulose 5-phosphate ⇌ D-xylulose 5-phosphate in the cytoplasm. Ribulose-phosphate 3-epimerase (EC 5.1.3.1), encoded by cluster_13220.
- D-ribose 5-phosphate + D-xylulose 5-phosphate ⇌ sedoheptulose 7-phosphate + D-glyceraldehyde 3-phosphate in the cytoplasm. Transketolase (EC 2.2.1.1), encoded by cluster_1156 or cluster_4765 or cluster_692.
- D-erythrose 4-phosphate + D-xylulose 5-phosphate ⇌ beta-D-fructofuranose 6-phosphate + D-glyceraldehyde 3-phosphate in the cytoplasm. Transketolase (EC 2.2.1.1), encoded by cluster_1156 or cluster_4765 or cluster_692.
- sedoheptulose 7-phosphate + D-glyceraldehyde 3-phosphate ⇌ D-erythrose 4-phosphate + beta-D-fructofuranose 6-phosphate in the cytoplasm. Transaldolase (EC 2.2.1.2), encoded by cluster_80.
- beta-D-fructofuranose 6-phosphate + phosphate → acetyl phosphate + D-erythrose 4-phosphate + H2O in the cytoplasm. Fructose-6-phosphate phosphoketolase (EC 4.1.2.22), encoded by cluster_325 or cluster_3511.
- phosphate + D-xylulose 5-phosphate ⇌ acetyl phosphate + H2O + D-glyceraldehyde 3-phosphate in the cytoplasm. Xylulose-5-phosphate phosphoketolase (EC 4.1.2.9), encoded by cluster_325.
- 2-deoxy-D-ribose 5-phosphate ⇌ acetaldehyde + D-glyceraldehyde 3-phosphate in the cytoplasm. Deoxyribose-phosphate aldolase (EC 4.1.2.4), encoded by cluster_12615 or cluster_3113.
- D-ribulose 5-phosphate ⇌ D-ribose 5-phosphate in the cytoplasm. Ribose 5-phosphate isomerase (EC 5.3.1.6), encoded by cluster_14207.
- D-ribose 5-phosphate ⇌ D-ribose 1-phosphate in the cytoplasm. Phosphoglucomutase (EC 5.4.2.2), encoded by cluster_1939 or cluster_3921 or cluster_4723.
- 2-deoxyribose 1-phosphate → 2-deoxy-D-ribose 5-phosphate in the cytoplasm. Phosphopentomutase (EC 5.4.2.7), no gene assigned.
- ATP + D-ribose → ADP + D-ribose 5-phosphate in the cytoplasm. Ribokinase (EC 2.7.1.15), encoded by cluster_11220 or cluster_12116.
- ATP + D-gluconate → ADP + 6-phospho-D-gluconate in the cytoplasm. Gluconokinase (EC 2.7.1.12), encoded by cluster_11362.

Subsystem: Pentose-phosphate pathway